Pathway: ABC transporters - Drosophila serrata
KEGG pathway dsr02010
Organism: Drosophila serrata (Eukaryotes > Animals > Insects > Diptera)
Genes are placed on KEGG's reference pathway by orthology. The organism may not use every step.
Class: Environmental Information Processing > Membrane transport

[Genes]
  Abca3 (110175923): ATP-binding cassette sub-family A member 3 isoform X1 [K05643]
  110177477: ATP-binding cassette sub-family A member 12-like [K05643]
  110182060: ATP-binding cassette sub-family A member 1 [K05643]
  110185265: ATP-binding cassette sub-family A member 3-like isoform X1 [K05643]
  110185266: ATP-binding cassette sub-family A member 1-like [K05643]
  Eato (110185596): ATP-binding cassette sub-family A member 3 [K05643]
  110188651: ATP-binding cassette sub-family A member 2 [K05643]
  110178114: ATP-binding cassette sub-family B member 8, mitochondrial [K05655]
  110185510: ATP-binding cassette sub-family B member 10, mitochondrial [K05657]
  110184684: multidrug resistance protein homolog 65 [K05658; EC 7.6.2.2]
  Mdr65 (110184685): multidrug resistance protein homolog 65 [K05658; EC 7.6.2.2]
  Mdr49 (110189285): multidrug resistance protein homolog 49 [K05658; EC 7.6.2.2]
  Mdr50 (110189768): LOW QUALITY PROTEIN: multidrug resistance protein 1A [K05658; EC 7.6.2.2]
  Hmt-1 (110191716): ATP-binding cassette sub-family B member 6, mitochondrial [K05661]
  ABCB7 (110190903): ATP-binding cassette sub-family B member 7, mitochondrial isoform X1 [K05662]
  MRP (110183917): multidrug resistance-associated protein 1 isoform X1 [K05665; EC 7.6.2.3]
  110178058: probable multidrug resistance-associated protein lethal(2)03659 [K05673]
  110179314: probable multidrug resistance-associated protein lethal(2)03659 [K05673]
  110183751: LOW QUALITY PROTEIN: probable multidrug resistance-associated protein lethal(2)03659 [K05673]
  110183820: probable multidrug resistance-associated protein lethal(2)03659 [K05673]
  Cftr (110186238): multidrug resistance-associated protein 4 [K05673]
  rdog (110186419): probable multidrug resistance-associated protein lethal(2)03659 [K05673]
  110186942: probable multidrug resistance-associated protein lethal(2)03659 isoform X1 [K05673]
  Mrp4 (110186984): probable multidrug resistance-associated protein lethal(2)03659 [K05673]
  110187270: probable multidrug resistance-associated protein lethal(2)03659 [K05673]
  Mrp5 (110188252): probable multidrug resistance-associated protein lethal(2)03659 [K05673]
  110176848: multidrug resistance-associated protein 7 [K05674]
  Abcd1 (110185446): ATP-binding cassette sub-family D member 2 [K05676; EC 7.6.2.4]
  Abcd3 (110180119): ATP-binding cassette sub-family D member 3 [K05677; EC 7.6.2.4]
  110176924: ATP-binding cassette sub-family G member 1 [K05679]
  Atet (110176934): ATP-binding cassette sub-family G member 4 isoform X1 [K05679]
  110177094: ATP-binding cassette sub-family G member 1 [K05679]
  110181145: LOW QUALITY PROTEIN: ATP-binding cassette sub-family G member 1 [K05679]
  110181224: ATP-binding cassette sub-family G member 1 [K05679]
  110183766: ATP-binding cassette sub-family G member 1 [K05679]
  110184916: ATP-binding cassette sub-family G member 1 [K05679]
  110183214: ATP-binding cassette sub-family G member 4 [K05680]
  110183767: LOW QUALITY PROTEIN: ATP-binding cassette sub-family G member 1 [K05680]
  E23 (110183759): ABC transporter G family member 21 [K05681]
  110187830: ATP-binding cassette sub-family G member 5 [K05683]
  110187708: ATP-binding cassette sub-family G member 8 [K05684]
